Organism: Pectobacterium fontis. Proteins placed by automatic annotation (unreviewed entries).

Sub-pathway: L-serine from 3-phospho-D-glycerate
Step 1 of 3: phosphoglycerate dehydrogenase (EC 1.1.1.95); 2-oxoglutarate reductase (EC 1.1.1.399). Genes: OI69_06295 (A0A7V8L5W4)
  (2R)-3-phosphoglycerate + NAD(+) = 3-phosphooxypyruvate + NADH + H(+) [RHEA:12641]
  (R)-2-hydroxyglutarate + NAD(+) = 2-oxoglutarate + NADH + H(+) [RHEA:49612]
Step 2 of 3: phosphoserine transaminase (EC 2.6.1.52). Genes: serC (OI69_09165, A0A7V8L531)
  O-phospho-L-serine + 2-oxoglutarate = 3-phosphooxypyruvate + L-glutamate [RHEA:14329]
  4-(phosphooxy)-L-threonine + 2-oxoglutarate = (R)-3-hydroxy-2-oxo-4-phosphooxybutanoate + L-glutamate [RHEA:16573]
Step 3 of 3: phosphoserine phosphatase (EC 3.1.3.3). Genes: serB (OI69_17910, A0A7V8IG00)
  O-phospho-D-serine + H2O = D-serine + phosphate [RHEA:24873]
  O-phospho-L-serine + H2O = L-serine + phosphate [RHEA:21208]

Pathway: L-serine biosynthesis (amino-acid biosynthesis) in Pectobacterium fontis.
